Organism: Serendipita indica DSM 11827. Proteins placed by automatic annotation (unreviewed entries).

Sub-pathway: isopentenyl diphosphate from (R)-mevalonate
Step 1 of 3: mevalonate kinase (EC 2.7.1.36). Genes: PIIN_05237 (G4TJ05)
  (R)-mevalonate + ATP = (R)-5-phosphomevalonate + ADP + H(+) [RHEA:17065]
Step 3 of 3: diphosphomevalonate decarboxylase (EC 4.1.1.33). Genes: PIIN_01434 (G4T8G5)
  (R)-5-diphosphomevalonate + ATP = isopentenyl diphosphate + ADP + CO2 + phosphate [RHEA:23732]

Not placed at a step:
Other members. Genes: PIIN_02515 (G4TBE6)

Pathway: isopentenyl diphosphate biosynthesis via mevalonate pathway (isoprenoid biosynthesis) in Serendipita indica DSM 11827.
